Organism: Pseudooceanicola algae. Proteins placed by automatic annotation (unreviewed entries).

Sub-pathway: L-glutamate from L-proline
Step 2 of 2: L-glutamate gamma-semialdehyde dehydrogenase (EC 1.2.1.88); proline dehydrogenase (EC 1.5.5.2). Genes: putA (PSAL_027560, A0A418SFS2)
  L-glutamate 5-semialdehyde + NAD(+) + H2O = L-glutamate + NADH + 2 H(+) [RHEA:30235]
  L-proline + a quinone = (S)-1-pyrroline-5-carboxylate + a quinol + H(+) [RHEA:23784]

Pathway: L-proline degradation into L-glutamate (amino-acid degradation) in Pseudooceanicola algae.
